MapMan bin: Nutrient uptake > phosphorus assimilation > phosphate uptake > phosphate transporter (PHO1)
Species: Arabidopsis thaliana
Database: MapMan bin assignment (MapMan store resource 532)
Identifier: 25.3.2.2
Parent bin: Nutrient uptake > phosphorus assimilation > phosphate uptake

Genes assigned to this bin (11):
AT1G14040, AT1G26730, AT1G35350, AT1G69480, AT2G03240, AT2G03250, AT2G03260, AT3G29060, PHO1, PHO1;H1, SHB1
